Steroid biosynthesis - Nocardioides dokdonensis
KEGG pathway ndk00100
Organism: Nocardioides dokdonensis (Prokaryotes > Bacteria > Actinomycetota > Nocardioides)
The steps and any description are KEGG's general ones. This genome's genes are matched to them by orthology.
Class: Metabolism > Lipid metabolism

Reactions
- Cycloartenol => 24-Methylidenecycloartanol. Cycloartenol + S-Adenosyl-L-methionine <=> 24-Methylidenecycloartanol + S-Adenosyl-L-homocysteine (R07481, EC 2.1.1.41). Catalysed by sterol 24-C-methyltransferase: rebM_4 (I601_4050).
- Zymosterol => Fecosterol. S-Adenosyl-L-methionine + Zymosterol <=> S-Adenosyl-L-homocysteine + Fecosterol (R04427, EC 2.1.1.41). Catalysed by sterol 24-C-methyltransferase: rebM_4.
